# RNA biosynthesis > RNA polymerase II-dependent transcription > transcription co-activation > SAGA complex > SPT recruitment module > component SPT3/TAF13

Organism: Solanum tuberosum
Source: MapMan bin assignment (PLAZA 5.0)

Genes assigned to this bin (2):
- LOC102583468 (transcription initiation factor TFIID subunit 13-like)
- LOC102594323 (transcription initiation factor TFIID subunit 13-like)

Identifier: 15.3.4.3.3.5
Parent bin: RNA biosynthesis > RNA polymerase II-dependent transcription > transcription co-activation > SAGA complex > SPT recruitment module
